Arginine and proline metabolism in Lactobacillus curvatus CRL 705
Subsystem of AGORA2 Lactobacillus curvatus CRL 705, a genome-scale metabolic model of Lactobacillus curvatus CRL 705, version 2.01. It holds 6 reactions and 5 genes.
Reactions are grouped by the subsystem they have in other AGORA2 strains.

reaction | equation | compartment | EC | gene rule | PMID
EHGLAT: L-Erythro-4-Hydroxyglutamate:2-Oxoglutarate Aminotransferase | 2-Oxoglutarate + erythro-4-hydroxy-L-glutamate(1-) → 4-hydroxy-2-oxoglutarate(2-) + L-glutamate | cytoplasm | 2.6.1.1 | g.23895.CDS.1 | -
DDPGA: 2-dehydro-3-deoxy-phosphogluconate aldolase | 4-hydroxy-2-oxoglutarate(2-) ⇌ glyoxylate + Pyruvate | cytoplasm | 4.1.2.14 | (g.23895.CDS.1765 and g.23895.CDS.1765) or g.23895.CDS.1765 | -
ORNTAC: ornithine transacetylase | N(2)-acetyl-L-ornithine + L-glutamate ⇌ N-acetyl-L-glutamate(2-) + Ornithine | cytoplasm | 2.3.1.35 | 1074451.3.1566_17.peg | -
MTAN: methylthioadenosine nucleosidase | 5-Methylthioadenosine + H2O → 5-Methylthio-D-ribose + Adenine | cytoplasm | 3.2.2.16 | g.23895.CDS.1325 and g.23895.CDS.1325 | -
P5CRyr: L-ProlineNADP+ 5-oxidoreductase | NADP+ + L-proline ⇌ 1-Pyrroline-5-carboxylate + 2 H+ + NADPH | cytoplasm | 1.5.1.2 | g.23895.CDS.1218 | -
PRO1x: L-ProlineNAD+ 5-Oxidoreductase | NAD+ + L-proline → 1-Pyrroline-5-carboxylate + 2 H+ + NADH | cytoplasm | 1.5.1.2, 1.5.99.8 | g.23895.CDS.1218 | -

Genes: g.23895.CDS.1765, g.23895.CDS.1, g.23895.CDS.1325, 1074451.3.1566_17.peg, g.23895.CDS.1218